Organism: Candidatus Pantoea carbekii. Proteins placed by automatic annotation (unreviewed entries).

Sub-pathway: L-leucine from 3-methyl-2-oxobutanoate
Step 1 of 4: 2-isopropylmalate synthase (EC 2.3.3.13). Genes: leuA (HHS_04870, U3U7Q6)
  3-methyl-2-oxobutanoate + acetyl-CoA + H2O = (2S)-2-isopropylmalate + CoA + H(+) [RHEA:21524]
Step 2 of 4: 3-isopropylmalate dehydratase (EC 4.2.1.33). Genes: leuD (HHS_04900, U3U697), leuC (HHS_04890, U3U7Z9)
  (2R,3S)-3-isopropylmalate = (2S)-2-isopropylmalate [RHEA:32287]
Step 3 of 4: 3-isopropylmalate dehydrogenase (EC 1.1.1.85). Genes: leuB (HHS_04880, U3U9F9)
  (2R,3S)-3-isopropylmalate + NAD(+) = 4-methyl-2-oxopentanoate + CO2 + NADH [RHEA:32271]

Pathway: L-leucine biosynthesis (amino-acid biosynthesis) in Candidatus Pantoea carbekii.
